Pathway: Oxidative phosphorylation - Leifsonia shinshuensis
KEGG pathway lse00190
Organism: Leifsonia shinshuensis (Prokaryotes > Bacteria > Actinomycetota > Leifsonia)
The steps and any description are KEGG's general ones. This genome's genes are matched to them by orthology.
Only part of this genome's gene assignments is listed here.
Class: Metabolism > Energy metabolism

## Reactions
  Succinate + Quinone => Fumarate + Hydroquinone. Quinone + Succinate <=> Hydroquinone + Fumarate (R02164, EC 1.3.5.1). Catalysed by succinate dehydrogenase flavoprotein subunit: F1C12_08300; succinate dehydrogenase iron-sulfur subunit: F1C12_08305; succinate dehydrogenase cytochrome b subunit: sdhC (F1C12_08290); succinate dehydrogenase membrane anchor subunit: F1C12_08295.

## Other genes on the map
  F1C12_03115: cytochrome ubiquinol oxidase subunit I [K00425; EC 7.1.1.7]
  cydB (F1C12_03120): cytochrome d ubiquinol oxidase subunit II [K00426; EC 7.1.1.7]
  F1C12_20260: RNA degradosome polyphosphate kinase [K00937; EC 2.7.4.1]
  F1C12_17760: inorganic diphosphatase [K01507; EC 3.6.1.1]
  F1C12_18000: inorganic diphosphatase [K01507; EC 3.6.1.1]
  atpB (F1C12_06470): F-type H+-transporting ATPase subunit a [K02108]
  atpE (F1C12_06465): F-type H+-transporting ATPase subunit c [K02110]
  F1C12_06450: F0F1 ATP synthase subunit alpha [K02111; EC 7.1.2.2, 7.2.2.1]
  atpD (F1C12_06440): F0F1 ATP synthase subunit beta [K02112; EC 7.1.2.2, 7.2.2.1]
  F1C12_02695: protoheme IX farnesyltransferase [K02257; EC 2.5.1.141]
  F1C12_02705: heme A synthase [K02259; EC 1.17.99.9]
  ctaD (F1C12_01480): cytochrome c oxidase subunit I [K02274; EC 7.1.1.9]
  coxB (F1C12_01475): cytochrome c oxidase subunit II [K02275; EC 7.1.1.9]
  F1C12_01515: heme-copper oxidase subunit III [K02276; EC 7.1.1.9]
  F1C12_00140: NAD(P)/FAD-dependent oxidoreductase [K03885; EC 1.6.5.9]

## Modules complete in this genome
  Succinate dehydrogenase, prokaryotes (M00149)
  Cytochrome c oxidase, prokaryotes (M00155)
  F-type ATPase, prokaryotes and chloroplasts (M00157)
